Carbohydrate-active enzymes of one genome, by CAZy family (locus or protein name [GenBank protein]).
Glycoside Hydrolases (GH) in 19 proteins; GlycosylTransferases (GT) in 22 proteins; Polysaccharide Lyases (PL) in 1 proteins; Carbohydrate Esterases (CE) in 1 proteins; Carbohydrate-Binding Modules (CBM) in 6 proteins

GH1
  ACFDHT_04240 (LacG) [XHP27197.1]
  ACFDHT_01400 [XHP26658.1]
GH2
  ACFDHT_01760 (UidA) [XHP26727.1]
GH3
  ACFDHT_01715 [XHP26719.1]
GH13
  ACFDHT_00050 (TreC) [XHP26413.1]
GH32
  ACFDHT_04940 [XHP27317.1]
GH73
  ACFDHT_06585 [XHP25241.1]
  ACFDHT_10235 [XHP25931.1]
  ACFDHT_09420 [XHP25776.1]
  ACFDHT_12925 [XHP27683.1]
  ACFDHT_01330 [XHP26644.1]
  ACFDHT_02510 [XHP26872.1]
  ACFDHT_03750 [XHP27102.1]
GH170
  ACFDHT_03700 (fragment) [XHP27092.1]
GHnc
  ACFDHT_02200 [XHP26812.1]
  ACFDHT_01115 (AryK) [XHP26612.1]
  ACFDHT_02740 [XHP26917.1]
  ACFDHT_10335 [XHP25950.1]
  ACFDHT_05110 [XHP27348.1]
GT2
  ACFDHT_02540 [XHP26878.1]
  ACFDHT_11695 [XHP26207.1]
  ACFDHT_10190 [XHP25922.1]
  ACFDHT_02535 [XHP26877.1]
GT4
  ACFDHT_01835 (GtfA) [XHP26740.1]
  ACFDHT_03460 [XHP27048.1]
  ACFDHT_10200 [XHP25924.1]
  ACFDHT_08075 (BshA) [XHP25519.1]
  ACFDHT_02865 [XHP26942.1]
  ACFDHT_02850 [XHP26939.1]
  ACFDHT_10160 [XHP25916.1]
  ACFDHT_10185 [XHP25921.1]
GT8
  ACFDHT_01840 (GtfB) [XHP26741.1]
GT26
  ACFDHT_12000 (TarA) [XHP26264.1]
GT28
  ACFDHT_08235 [XHP25550.1]
  ACFDHT_10760 [XHP26027.1]
GT51
  ACFDHT_08115 [XHP25527.1]
  ACFDHT_06785 [XHP25280.1]
  ACFDHT_05330 (SgtB) [XHP27391.1]
GT119
  ACFDHT_04740 [XHP27285.1]
  ACFDHT_09865 (FtsW) [XHP25860.1]
GTnc
  ACFDHT_11725 [XHP26213.1]
PL8
  ACFDHT_00380 [XHP26476.1]
CE9
  ACFDHT_05575 (NagA) [XHP27411.1]
CBM50
  ACFDHT_01425 (SpA) [XHP26663.1]
  ACFDHT_11460 [XHP26160.1]
  ACFDHT_04675 [XHP27272.1]
  ACFDHT_07975 [XHP25500.1]
CBM50+CBM50
  ACFDHT_11880 [XHP26241.1]
CBM50+CBM50+CBM50
  ACFDHT_00105 [XHP26423.1]

This is Staphylococcus hyicus SC368.